Organism: Martelella endophytica. Proteins placed by automatic annotation (unreviewed entries).

Sub-pathway: sn-glycerol 3-phosphate from glycerol
Step 1 of 1: glycerol kinase (EC 2.7.1.30). Genes: glpK (TM49_02235, A0A0D5LLB9)
  glycerol + ATP = sn-glycerol 3-phosphate + ADP + H(+) [RHEA:21644]

Pathway: glycerol degradation via glycerol kinase pathway (polyol metabolism) in Martelella endophytica.
